Organism: Panicum hallii
Source: MapMan bin assignment (PLAZA 5.0)

Genes assigned to this bin (1):
- Pahal.1G051100

MapMan bin: Photosynthesis > photophosphorylation > chlororespiration > NADH dehydrogenase-like (NDH) complex > assembly and maintenance > ndhA-specific mRNA splicing factor
Identifier: 1.1.8.1.6.1
Parent bin: Photosynthesis > photophosphorylation > chlororespiration > NADH dehydrogenase-like (NDH) complex > assembly and maintenance
